Organism: Aquipseudomonas guryensis. Proteins placed by automatic annotation (unreviewed entries).

Sub-pathway: 5-aminolevulinate from L-glutamyl-tRNA(Glu)
Step 1 of 2: glutamyl-tRNA reductase (EC 1.2.1.70). Genes: hemA (H3H45_19030, A0A7W4DEY5)
  (S)-4-amino-5-oxopentanoate + tRNA(Glu) + NADP(+) = L-glutamyl-tRNA(Glu) + NADPH + H(+) [RHEA:12344]
Step 2 of 2: glutamate-1-semialdehyde 2,1-aminomutase (EC 5.4.3.8). Genes: hemL (H3H45_02000, A0A7W4H377)
  (S)-4-amino-5-oxopentanoate = 5-aminolevulinate [RHEA:14265]

Sub-pathway: coproporphyrinogen-III from 5-aminolevulinate
Step 1 of 4: porphobilinogen synthase (EC 4.2.1.24). Genes: hemB (H3H45_03680, A0A7W4D980)
  2 5-aminolevulinate = porphobilinogen + 2 H2O + H(+) [RHEA:24064]
Step 2 of 4: hydroxymethylbilane synthase (EC 2.5.1.61). Genes: hemC (H3H45_03760, A0A7W4D982)
  4 porphobilinogen + H2O = hydroxymethylbilane + 4 NH4(+) [RHEA:13185]
Step 3 of 4: uroporphyrinogen-III synthase (EC 4.2.1.75). Genes: H3H45_03755 (A0A7W4D989)
  hydroxymethylbilane = uroporphyrinogen III + H2O [RHEA:18965]
Step 4 of 4: uroporphyrinogen decarboxylase (EC 4.1.1.37). Genes: hemE (H3H45_02835, A0A7W4H224)
  uroporphyrinogen III + 4 H(+) = coproporphyrinogen III + 4 CO2 [RHEA:19865]

Sub-pathway: protoporphyrinogen-IX from coproporphyrinogen-III (AdoMet route)
Step 1 of 1: coproporphyrinogen dehydrogenase (EC 1.3.98.3). Genes: hemN (H3H45_10695, A0A7W4DBR8)
  coproporphyrinogen III + 2 S-adenosyl-L-methionine = protoporphyrinogen IX + 2 5'-deoxyadenosine + 2 L-methionine + 2 CO2 [RHEA:15425]

Sub-pathway: protoporphyrinogen-IX from coproporphyrinogen-III (O2 route)
Step 1 of 1: coproporphyrinogen oxidase (EC 1.3.3.3). Genes: hemF (H3H45_05080, A0A7W4H2I0)
  coproporphyrinogen III + O2 + 2 H(+) = protoporphyrinogen IX + 2 CO2 + 2 H2O [RHEA:18257]

Sub-pathway: protoporphyrin-IX from protoporphyrinogen-IX
Step 1 of 1. Genes: hemJ (H3H45_07575, A0A7W4DB79)
  protoporphyrinogen IX + 3 A = protoporphyrin IX + 3 AH2 [RHEA:62000]

Pathway: protoporphyrin-IX biosynthesis (porphyrin-containing compound metabolism) in Aquipseudomonas guryensis.
